One subsystem of AGORA2 Massilioclostridium coli DSM 103344, a genome-scale metabolic model of Massilioclostridium coli DSM 103344, version 2.01: 3 reactions and 5 genes.
Reactions are grouped by the subsystem they have in other AGORA2 strains.

1. S Propane 1 2 diol dehydratase, EC 4.2.1.28
   (S)-propane-1,2-diol -> Water + Propanal  (cytoplasm)
   Genes: BQ2683_RS09125 or BQ2683_RS09120

2. 2-Oxobutanoate formate lyase, EC 2.3.1.54
   2-Oxobutanoate + Coenzyme A -> Formate + Propanoyl-CoA  (cytoplasm)
   Genes: BQ2683_RS05470 or BQ2683_RS00685

3. Propionyl-CoA carboxylase, EC 6.4.1.3
   ATP + Bicarbonate + Propanoyl-CoA -> ADP + proton + (S)-methylmalonyl-CoA(5-) + hydrogenphosphate  (cytoplasm)
   Genes: BQ2683_RS07475

Subsystem: Propanoate metabolism